Organism: Homo sapiens
Evidence: text mining, prediction, high-throughput screens or automatic expansion of pathway diagrams; not curated as such by hand

Text-mined or predicted regulation:
- NR5A1 (Steroidogenic factor 1) induces transcription of [this gene product] [ExTRI; PMID 12697720, 16439455]
- STAT6 (Signal transducer and activator of transcription 6) induces transcription of [this gene product] [GEREDB; PMID 14636897, 17513694]
- CREBZF (CREB/ATF bZIP transcription factor) induces transcription of [this gene product] [ExTRI; PMID 16439455]
- GATA1 (Erythroid transcription factor) represses transcription of [this gene product] [GEREDB; PMID 20405120]
- MYB (Transcriptional activator Myb) induces transcription of [this gene product] [ExTRI; PMID 18644155]
- NFE2L2 (Nuclear factor erythroid 2-related factor 2) induces transcription of [this gene product] [ExTRI; PMID 23775080]
- NFIL3 (Nuclear factor interleukin-3-regulated protein) induces transcription of [this gene product] [ExTRI; PMID 24337373]
- PPARG (Peroxisome proliferator-activated receptor gamma) induces transcription of [this gene product] [GEREDB; PMID 20672290]
- RELB (Transcription factor RelB) induces transcription of [this gene product] [GEREDB, ReMap, DoRothEA confidence D; PMID 17442929]
- SPI1 (Transcription factor PU.1) induces transcription of [this gene product] [ARACNe-GTEx, ENCODE-proximal, ExTRI, HOCOMOCO, PAZAR, ReMap, DoRothEA confidence A; PMID 21119111]
- Transcription factors without a cited paper, each regulates transcription of [this gene product]: ATF2, BCL11A, BCL6, EBF1, IRF4, JUNB, MEF2A, MEF2B, MEF2C, NFKB2, POU2F2, RBPJ, STAT5A, STAT5B, TBX21, TERF2, ZBED1 [ReMap, DoRothEA confidence D]; BATF [ENCODE-proximal, ReMap, DoRothEA confidence D]; CTCF, E2F1, GATA2, GATA3, HIF1A, HNF4A, TP53 [PAZAR, DoRothEA confidence D]; EP300 [ENCODE-distal]; RUNX3 [ARACNe-GTEx, ReMap, DoRothEA confidence C]; SPIB, TCF7 [HOCOMOCO, ReMap, DoRothEA confidence C]

Target: CD86
Identifier: P42081
Protein name: T-lymphocyte activation antigen CD86